A KEGG organism pathway
Organism: Azotobacter chroococcum (Prokaryotes > Bacteria > other Gammaproteobacteria > Azotobacter)
Genes are placed on KEGG's reference pathway by orthology. The organism may not use every step.

Reaction sequence 1 (genes listed for only part of it):
1. Sulfur-carrier protein => Adenylyl-[sulfur-carrier protein]. Reaction R07459. No gene is listed for this step.
2. Adenylyl-[sulfur-carrier protein] => Thiocarboxy-[sulfur-carrier protein]. [Enzyme]-S-sulfanylcysteine + Adenylyl-[sulfur-carrier protein] + Reduced acceptor <=> AMP + Thiocarboxy-[sulfur-carrier protein] + [Enzyme]-cysteine + Acceptor (R07461, EC 2.8.1.4). Catalysed by tRNA uracil 4-sulfurtransferase: thiI (Achr_6110).
3. New starting compound: Glycine => Iminoglycine. Glycine + Oxygen <=> Iminoglycine + Hydrogen peroxide (R07463, EC 1.4.3.19). Catalysed by glycine oxidase: thiO (Achr_9800).
4. 1-Deoxy-D-xylulose 5-phosphate + Iminoglycine + Thiocarboxy-[sulfur-carrier protein] => 2-[(2R,5Z)-2-Carboxy-4-methylthiazol-5(2H)-ylidene]ethyl phosphate. 1-Deoxy-D-xylulose 5-phosphate + Iminoglycine + Thiocarboxy-[sulfur-carrier protein] <=> 2-[(2R,5Z)-2-Carboxy-4-methylthiazol-5(2H)-ylidene]ethyl phosphate + Sulfur-carrier protein + 2 H2O (R10247, EC 2.8.1.10). Catalysed by thiazole synthase: thiG (Achr_38540).
5. 2-[(2R,5Z)-2-Carboxy-4-methylthiazol-5(2H)-ylidene]ethyl phosphate => 2-(2-Carboxy-4-methylthiazol-5-yl)ethyl phosphate. Reaction R09977. No gene is listed for this step.
6. New starting compound: Aminoimidazole ribotide => 4-Amino-2-methyl-5-(phosphooxymethyl)pyrimidine. Aminoimidazole ribotide + S-Adenosyl-L-methionine <=> 4-Amino-2-methyl-5-(phosphooxymethyl)pyrimidine + 5'-Deoxyadenosine + L-Methionine + Formate + CO (R03472, EC 4.1.99.17). Catalysed by phosphomethylpyrimidine synthase: thiC (Achr_7140).
7. 4-Amino-2-methyl-5-(phosphooxymethyl)pyrimidine => 4-Amino-5-hydroxymethyl-2-methylpyrimidine diphosphate. ATP + 4-Amino-2-methyl-5-(phosphooxymethyl)pyrimidine <=> ADP + 4-Amino-5-hydroxymethyl-2-methylpyrimidine diphosphate (R04509, EC 2.7.4.7). Catalysed by hydroxymethylpyrimidine/phosphomethylpyrimidine kinase: thiD (Achr_32460).
8. 4-Amino-5-hydroxymethyl-2-methylpyrimidine diphosphate + 2-(2-Carboxy-4-methylthiazol-5-yl)ethyl phosphate => Thiamin monophosphate. 4-Amino-5-hydroxymethyl-2-methylpyrimidine diphosphate + 2-(2-Carboxy-4-methylthiazol-5-yl)ethyl phosphate <=> Thiamin monophosphate + Diphosphate + CO2 (R10712, EC 2.5.1.3). Catalysed by thiamine-phosphate pyrophosphorylase: thiE (Achr_32470).
9. Thiamin monophosphate => Thiamin diphosphate. ATP + Thiamin monophosphate <=> ADP + Thiamin diphosphate (R00617, EC 2.7.4.16). Catalysed by thiamine-monophosphate kinase: thiL (Achr_34490).

Reaction sequence 2 (genes listed for only part of it):
1. 5-(2-Hydroxyethyl)-4-methylthiazole => 4-Methyl-5-(2-phosphooxyethyl)thiazole. Reaction R04448. No gene is listed for this step.
2. New starting compound: 4-Amino-5-hydroxymethyl-2-methylpyrimidine => 4-Amino-2-methyl-5-(phosphooxymethyl)pyrimidine. ATP + 4-Amino-5-hydroxymethyl-2-methylpyrimidine <=> ADP + 4-Amino-2-methyl-5-(phosphooxymethyl)pyrimidine (R03471, EC 2.7.1.49). Catalysed by hydroxymethylpyrimidine/phosphomethylpyrimidine kinase: thiD.
3. 4-Amino-2-methyl-5-(phosphooxymethyl)pyrimidine => 4-Amino-5-hydroxymethyl-2-methylpyrimidine diphosphate. Reaction R04509 (thiD), as in step 7 of reaction sequence 1.
4. 4-Amino-5-hydroxymethyl-2-methylpyrimidine diphosphate + 4-Methyl-5-(2-phosphooxyethyl)thiazole => Thiamin monophosphate. 4-Amino-5-hydroxymethyl-2-methylpyrimidine diphosphate + 4-Methyl-5-(2-phosphooxyethyl)thiazole <=> Diphosphate + Thiamin monophosphate (R03223, EC 2.5.1.3). Catalysed by thiamine-phosphate pyrophosphorylase: thiE.

Further reactions:
- Thiamin monophosphate => Thiamine. Thiamin monophosphate + H2O <=> Thiamine + Orthophosphate (R02135, EC 3.1.3.100). Catalysed by ribosome biogenesis GTPase / thiamine phosphate phosphatase: Achr_33740.
- Thiamin diphosphate => Thiamin monophosphate. Thiamin diphosphate + H2O <=> Thiamin monophosphate + Orthophosphate (R00615, EC 3.6.1.-). Catalysed by ribosome biogenesis GTPase / thiamine phosphate phosphatase: Achr_33740.
- Thiamin diphosphate => Thiamin triphosphate. Thiamin diphosphate + ADP <=> Thiamin triphosphate + AMP (R11319, EC 2.7.4.3). Catalysed by adenylate kinase: Achr_11010.
- D-Glyceraldehyde 3-phosphate + Pyruvate => 1-Deoxy-D-xylulose 5-phosphate. Pyruvate + D-Glyceraldehyde 3-phosphate <=> 1-Deoxy-D-xylulose 5-phosphate + CO2 (R05636, EC 2.2.1.7). Catalysed by 1-deoxy-D-xylulose-5-phosphate synthase: dxs-1 (Achr_33340).
- [Enzyme]-cysteine + L-Cysteine => [Enzyme]-S-sulfanylcysteine. [Enzyme]-cysteine + L-Cysteine <=> [Enzyme]-S-sulfanylcysteine + L-Alanine (R07460, EC 2.8.1.7). Catalysed by cysteine desulfurase: nifS (Achr_1490), iscS (Achr_10050).

Name of this pathway: Thiamine metabolism - Azotobacter chroococcum
KEGG pathway acx00730
Class: Metabolism > Metabolism of cofactors and vitamins
